L-tryptophan biosynthesis in Stappia taiwanensis

Class: Amino-acid biosynthesis. Proteins placed by automatic annotation (unreviewed entries).

Sub-pathway: L-tryptophan from chorismate
Step 1 of 5: anthranilate synthase (EC 4.1.3.27). Genes: H1W37_04285 (A0A838XQI9)
  chorismate + L-glutamine = anthranilate + pyruvate + L-glutamate + H(+) [RHEA:21732]
Step 2 of 5: anthranilate phosphoribosyltransferase (EC 2.4.2.18). Genes: trpD (H1W37_01630, A0A838XKE8)
  N-(5-phospho-beta-D-ribosyl)anthranilate + diphosphate = 5-phospho-alpha-D-ribose 1-diphosphate + anthranilate [RHEA:11768]
Step 3 of 5: phosphoribosylanthranilate isomerase (EC 5.3.1.24). Genes: trpF (H1W37_15055, A0A838Y218)
  N-(5-phospho-beta-D-ribosyl)anthranilate = 1-(2-carboxyphenylamino)-1-deoxy-D-ribulose 5-phosphate [RHEA:21540]
Step 4 of 5: indole-3-glycerol-phosphate synthase (EC 4.1.1.48). Genes: trpC (H1W37_01625, A0A838XP12)
  1-(2-carboxyphenylamino)-1-deoxy-D-ribulose 5-phosphate + H(+) = (1S,2R)-1-C-(indol-3-yl)glycerol 3-phosphate + CO2 + H2O [RHEA:23476]
Step 5 of 5: tryptophan synthase (EC 4.2.1.20). Genes: trpA (H1W37_09505, A0A838XTM0), trpB (H1W37_15060, A0A838XVC6)
  (1S,2R)-1-C-(indol-3-yl)glycerol 3-phosphate + L-serine = D-glyceraldehyde 3-phosphate + L-tryptophan + H2O [RHEA:10532]
